Pentose and glucuronate interconversions - Caulobacter henricii
KEGG pathway chq00040
Organism: Caulobacter henricii (Prokaryotes > Bacteria > Alphaproteobacteria > Caulobacter)
Projected from a reference pathway through KEGG orthologs, so not all of it need apply to this organism.
Class: Metabolism > Carbohydrate metabolism

Glucuronate degradation, glucuronate => pyruvate + glyceraldehyde-3P (module M00061, complete in this genome):
1. D-Glucuronate <=> D-Fructuronate (R01482, EC 5.3.1.12). Catalysed by glucuronate isomerase: AQ619_07500.
2. D-Fructuronate <=> D-Mannonate. D-Mannonate + NAD+ <=> D-Fructuronate + NADH + H+ (R02454, EC 1.1.1.57). Catalysed by fructuronate reductase: AQ619_07485.
3. D-Mannonate <=> 2-Dehydro-3-deoxy-D-gluconate. D-Mannonate <=> 2-Dehydro-3-deoxy-D-gluconate + H2O (R05606, EC 4.2.1.8). Catalysed by mannonate dehydratase: AQ619_03785, AQ619_07725.
4. 2-Dehydro-3-deoxy-D-gluconate <=> 2-Dehydro-3-deoxy-6-phospho-D-gluconate. ATP + 2-Dehydro-3-deoxy-D-gluconate <=> ADP + 2-Dehydro-3-deoxy-6-phospho-D-gluconate (R01541, EC 2.7.1.45). Catalysed by 2-dehydro-3-deoxygluconokinase: AQ619_07525, AQ619_12295.
5. 2-Dehydro-3-deoxy-6-phospho-D-gluconate <=> Pyruvate + D-Glyceraldehyde 3-phosphate. 2-Dehydro-3-deoxy-6-phospho-D-gluconate <=> D-Glyceraldehyde 3-phosphate + Pyruvate (R05605, EC 4.1.2.14). Catalysed by 2-dehydro-3-deoxyphosphogluconate aldolase / (4S)-4-hydroxy-2-oxoglutarate aldolase: AQ619_07520.

Further reactions:
UDP-glucose <=> UDP-glucuronate. UDP-glucose + H2O + 2 NAD+ <=> UDP-glucuronate + 2 NADH + 2 H+ (R00286, EC 1.1.1.22). Catalysed by UDPglucose 6-dehydrogenase: AQ619_16690.
D-Glucose 1-phosphate => UDP-glucose. UTP + D-Glucose 1-phosphate <=> Diphosphate + UDP-glucose (R00289, EC 2.7.7.9). Catalysed by UTP--glucose-1-phosphate uridylyltransferase: AQ619_17285.
D-Galacturonate <=> D-Tagaturonate (R01983, EC 5.3.1.12). Catalysed by glucuronate isomerase: AQ619_07500.
D-Altronate => 2-Dehydro-3-deoxy-D-gluconate. D-Altronate <=> 2-Dehydro-3-deoxy-D-gluconate + H2O (R01540, EC 4.2.1.7). Catalysed by altronate hydrolase: AQ619_07490.
D-Xylose => D-Xylonolactone. D-Xylose + NAD+ <=> D-Xylonolactone + NADH + H+ (R01429, EC 1.1.1.175). Catalysed by D-xylose 1-dehydrogenase: AQ619_03680.
D-Xylonolactone <=> D-Xylonate. D-Xylonolactone + H2O <=> D-Xylonate (R02427, EC 3.1.1.110). Catalysed by xylono-1,5-lactonase: AQ619_03675.
D-Xylonate <=> 2-Dehydro-3-deoxy-D-xylonate. D-Xylonate <=> 2-Dehydro-3-deoxy-D-xylonate + H2O (R02429, EC 4.2.1.82). Catalysed by xylonate dehydratase: AQ619_03670.
2,5-Dioxopentanoate => 2-Oxoglutarate. 2,5-Dioxopentanoate + NAD+ + H2O <=> 2-Oxoglutarate + NADH + H+ (R11768, EC 1.2.1.-). Catalysed by alpha-ketoglutaric semialdehyde dehydrogenase: AQ619_03685, AQ619_05610.
5-Dehydro-4-deoxy-D-glucuronate <=> (4S)-4,6-Dihydroxy-2,5-dioxohexanoate (R04383, EC 5.3.1.17). Catalysed by 4-deoxy-L-threo-5-hexosulose-uronate ketol-isomerase: AQ619_07505.
2-Dehydro-3-deoxy-D-gluconate <=> (4S)-4,6-Dihydroxy-2,5-dioxohexanoate. 2-Dehydro-3-deoxy-D-gluconate + NAD+ <=> (4S)-4,6-Dihydroxy-2,5-dioxohexanoate + NADH + H+ (R01542, EC 1.1.1.127). Catalysed by 2-dehydro-3-deoxy-D-gluconate 5-dehydrogenase: AQ619_07510.
D-Ribulose 5-phosphate <=> D-Xylulose 5-phosphate (R01529, EC 5.1.3.1). Catalysed by ribulose-phosphate 3-epimerase: AQ619_16625.

Modules complete in this genome:
Glucuronate degradation, glucuronate => pyruvate + glyceraldehyde-3P (M00061)
